Organism: Hyaloperonospora arabidopsidis Emoy2. Proteins placed by automatic annotation (unreviewed entries).

Other members. Genes: HpaG801214 (M4B4L5), HpaG802008 (M4B6V7), HpaG802059 (M4B707), HpaG803937 (M4BCC1), HpaG807591 (M4BMF4), HpaG807807 (M4BN20), HpaG809237 (M4BS46), HpaG809590 (M4BT05), HpaG810542 (M4BVJ8), HpaG812792 (M4C163)

Pathway: glycosylphosphatidylinositol-anchor biosynthesis (glycolipid biosynthesis) in Hyaloperonospora arabidopsidis Emoy2.
